Chorismate biosynthesis in Pelotomaculum propionicicum

Class: Metabolic intermediate biosynthesis. Proteins placed by automatic annotation (unreviewed entries).

Sub-pathway: chorismate from D-erythrose 4-phosphate and phosphoenolpyruvate
Step 2 of 7: 3-dehydroquinate synthase (EC 4.2.3.4). Genes: aroB (Pmgp_03021, A0A4Y7RLH1)
  7-phospho-2-dehydro-3-deoxy-D-arabino-heptonate = 3-dehydroquinate + phosphate [RHEA:21968]
Step 3 of 7: 3-dehydroquinate dehydratase (EC 4.2.1.10). Genes: yqhS (Pmgp_03498, A0A4Y7RJE9)
  3-dehydroquinate = 3-dehydroshikimate + H2O [RHEA:21096]
Step 4 of 7: shikimate dehydrogenase (NADP(+)) (EC 1.1.1.25). Genes: aroE (Pmgp_03024, A0A4Y7RL63)
  shikimate + NADP(+) = 3-dehydroshikimate + NADPH + H(+) [RHEA:17737]
Step 5 of 7: shikimate kinase (EC 2.7.1.71). Genes: aroK (Pmgp_03022, A0A4Y7RLB1)
  shikimate + ATP = 3-phosphoshikimate + ADP + H(+) [RHEA:13121]
Step 6 of 7: 3-phosphoshikimate 1-carboxyvinyltransferase (EC 2.5.1.19). Genes: aroA1 (Pmgp_01384, A0A4Y7RSS5)
  3-phosphoshikimate + phosphoenolpyruvate = 5-O-(1-carboxyvinyl)-3-phosphoshikimate + phosphate [RHEA:21256]
Step 7 of 7: chorismate synthase (EC 4.2.3.5). Genes: aroC (Pmgp_03023, A0A4Y7RLN4)
  5-O-(1-carboxyvinyl)-3-phosphoshikimate = chorismate + phosphate [RHEA:21020]
